External stimuli response > temperature > Hsp (heat-shock-responsive protein) families > Hsp90 family > P23 Hsp90-co-chaperone
Galdieria sulphuraria, MapMan bin assignment (Mercator4 X4, Ensembl Plants 39)

Identifier: 26.3.2.2.2
Parent bin: External stimuli response > temperature > Hsp (heat-shock-responsive protein) families > Hsp90 family

Genes assigned to this bin (1):
- Gasu_57530 (uncharacterized protein)
